Organism: Brassica rapa
Source: MapMan bin assignment (PLAZA 5.0)

Genes assigned to this bin (2):
- BraA06t25687Z
- BraA06t25688Z

MapMan bin: DNA damage response > DNA damage sensing and signalling > DNA double-strand break response kinase (ATM)
Identifier: 14.1.1
Parent bin: DNA damage response > DNA damage sensing and signalling
